UDP-N-acetyl-alpha-D-glucosamine biosynthesis in Pycnococcus provasolii

Class: Nucleotide-sugar biosynthesis. Proteins placed by automatic annotation (unreviewed entries).

Sub-pathway: N-acetyl-alpha-D-glucosamine 1-phosphate from alpha-D-glucosamine 6-phosphate (route I)
Step 1 of 2: glucosamine-phosphate N-acetyltransferase (EC 2.3.1.4). Genes: PPROV_000438200 (A0A830HFW4)
  D-glucosamine 6-phosphate + acetyl-CoA = N-acetyl-D-glucosamine 6-phosphate + CoA + H(+) [RHEA:10292]
